Organism: Coffea canephora
Source: PlantRegMap
Method: promoter scan with the factor's binding motif, no further support

Genes with the motif in their promoter (1116):
Cc06_g01550, Cc01_g06140, Cc06_g05720, Cc06_g01760, Cc00_g14430, Cc07_g11500, Cc03_g09110, Cc07_g20330, Cc06_g21550, Cc04_g15010, Cc07_g10440, Cc05_g10970, Cc04_g05800, Cc08_g12040, Cc11_g12110, Cc04_g14420, Cc07_g18570, Cc00_g13680, Cc01_g20530, Cc02_g15200, Cc09_g04250, Cc06_g12030, Cc11_g00950, Cc01_g07460, Cc11_g14040,
Cc00_g01470, Cc04_g11100, Cc06_g04570, Cc02_g27420, Cc02_g11110, Cc03_g01440, Cc06_g04970, Cc01_g18480, Cc00_g26590, Cc10_g14380, Cc00_g02480, Cc05_g08870, Cc04_g01480, Cc07_g06030, Cc06_g13380, Cc06_g12820, Cc06_g03870, Cc03_g15910, Cc01_g17910, Cc08_g11200, Cc02_g32610, Cc06_g18480, Cc06_g20770, Cc02_g39810, Cc10_g09890,
Cc00_g10910, Cc07_g02250, Cc11_g02850, Cc06_g06710, Cc05_g16100, Cc00_g16710, Cc05_g05320, Cc06_g09840, Cc10_g03270, Cc11_g06470, Cc09_g00080, Cc02_g21730, Cc03_g07860, Cc11_g12500, Cc01_g16830, Cc08_g00460, Cc01_g04300, Cc07_g03420, Cc00_g25090, Cc00_g02100, Cc00_g33950, Cc07_g16070, Cc11_g16580, Cc00_g31030, Cc08_g16260,
Cc07_g01110, Cc06_g14600, Cc07_g17120, Cc08_g09190, Cc04_g09750, Cc07_g20310, Cc06_g15530, Cc10_g13860, Cc07_g16590, Cc08_g13250, Cc05_g12550, Cc08_g02850, Cc11_g12230, Cc11_g16330, Cc06_g22740, Cc08_g11050, Cc01_g17180, Cc09_g05170, Cc02_g02740, Cc11_g15620, Cc05_g08680, Cc09_g07940, Cc07_g05030, Cc00_g02680, Cc01_g03260,
Cc07_g14950, Cc00_g03530, Cc02_g04230, Cc03_g16160, Cc05_g12870, Cc08_g09530, Cc08_g04760, Cc07_g17160, Cc04_g05970, Cc06_g14100, Cc10_g06480, Cc02_g03460, Cc03_g08150, Cc07_g17140, Cc09_g00680, Cc02_g33100, Cc02_g01110, Cc00_g25550, Cc04_g01260, Cc10_g16450, Cc02_g11060, Cc00_g02590, Cc04_g15530, Cc00_g01410, Cc03_g03470,
Cc09_g10460, Cc04_g15410, Cc08_g06950, Cc06_g22580, Cc03_g07920, Cc02_g04160, Cc06_g22130, Cc04_g10980, Cc09_g09610, Cc09_g07810, Cc09_g00310, Cc09_g08100, Cc02_g19130, Cc11_g01850, Cc09_g03680, Cc04_g00070, Cc06_g16080, Cc02_g31850, Cc00_g32030, Cc11_g13370, Cc03_g03090, Cc03_g00720, Cc05_g01620, Cc04_g14390, Cc06_g21520,
Cc10_g15590, Cc11_g14400, Cc11_g15220, Cc02_g11590, Cc07_g00570, Cc00_g32880, Cc05_g04390, Cc07_g17210, Cc01_g01100, Cc01_g07860, Cc02_g06050, Cc10_g13350, Cc10_g04720, Cc09_g06600, Cc01_g15460, Cc01_g13140, Cc02_g33520, Cc09_g08040, Cc09_g01120, Cc05_g00580, Cc02_g11130, Cc00_g15980, Cc02_g10490, Cc02_g39360, Cc01_g11160,
Cc09_g09390, Cc10_g14560, Cc01_g09010, Cc09_g08890, Cc07_g14450, Cc07_g04330, Cc05_g11110, Cc05_g15690, Cc09_g01160, Cc06_g21160, Cc01_g06560, Cc10_g01600, Cc07_g17260, Cc06_g15060, Cc01_g04270, Cc08_g15160, Cc05_g15990, Cc08_g04800, Cc02_g04610, Cc11_g02820, Cc07_g02640, Cc06_g04100, Cc02_g35190, Cc07_g17400, Cc07_g19570,
Cc04_g08640, Cc00_g20260, Cc07_g02440, Cc02_g34990, Cc05_g13420, Cc07_g00430, Cc08_g05200, Cc03_g12470, Cc02_g32770, Cc00_g17770, Cc01_g06150, Cc06_g21790, Cc02_g17240, Cc09_g09320, Cc00_g09940, Cc02_g02030, Cc04_g16500, Cc04_g15730, Cc06_g15040, Cc11_g05380, Cc06_g10680, Cc07_g14550, Cc07_g00900, Cc06_g14930, Cc03_g03590,
Cc00_g31290, Cc06_g02210, Cc04_g14010, Cc04_g11550, Cc01_g06830, Cc02_g10360, Cc05_g14890, Cc11_g16180, Cc02_g05500, Cc00_g31420, Cc05_g00880, Cc10_g10160, Cc00_g16520, Cc03_g13130, Cc02_g01910, Cc04_g02350, Cc06_g20740, Cc10_g07220, Cc01_g04240, Cc02_g32520, Cc10_g14260, Cc00_g33840, Cc09_g01570, Cc01_g21910, Cc05_g00050,
Cc02_g18090, Cc02_g03670, Cc03_g04830, Cc02_g18430, Cc03_g10830, Cc02_g18150, Cc11_g01150, Cc04_g08670, Cc04_g10560, Cc06_g02080, Cc02_g36200, Cc01_g04370, Cc06_g03530, Cc06_g18310, Cc06_g18010, Cc07_g07050, Cc00_g21620, Cc02_g23190, Cc02_g24040, Cc06_g19660, Cc00_g18030, Cc01_g00020, Cc06_g18520, Cc11_g11380, Cc04_g15550,
Cc05_g16480, Cc02_g11560, Cc02_g32510, Cc02_g31950, Cc07_g00850, Cc06_g22450, Cc11_g12800, Cc01_g08450, Cc00_g33340, Cc06_g20980, Cc07_g17130, Cc00_g00350, Cc06_g04840, Cc06_g03930, Cc03_g07110, Cc07_g04000, Cc06_g19130, Cc01_g05600, Cc08_g08930, Cc01_g16880, Cc08_g08040, Cc04_g08810, Cc01_g10250, Cc10_g02810, Cc11_g11330,
Cc07_g01320, Cc05_g15800, Cc01_g07760, Cc02_g02080, Cc07_g10420, Cc01_g05610, Cc07_g04400, Cc06_g15130, Cc02_g31230, Cc04_g00710, Cc01_g12170, Cc00_g35990, Cc03_g11520, Cc00_g13110, Cc06_g18470, Cc06_g15560, Cc02_g29900, Cc03_g13470, Cc03_g12210, Cc07_g14540, Cc03_g01090, Cc00_g08610, Cc00_g28840, Cc03_g10850, Cc06_g15050,
Cc01_g16280, Cc04_g10660, Cc02_g00570, Cc02_g25440, Cc00_g31360, Cc11_g10890, Cc02_g35500, Cc01_g20140, Cc10_g09350, Cc03_g00520, Cc07_g00380, Cc08_g06490, Cc10_g15020, Cc08_g02220, Cc06_g21460, Cc06_g12530, Cc04_g10300, Cc02_g37200, Cc01_g02590, Cc05_g02330, Cc07_g15210, Cc11_g14820, Cc06_g17800, Cc01_g07570, Cc11_g01210,
Cc02_g13530, Cc01_g15930, Cc07_g19890, Cc11_g05340, Cc00_g16650, Cc02_g10000, Cc03_g09610, Cc02_g17930, Cc07_g09080, Cc02_g34340, Cc07_g11860, Cc10_g12260, Cc08_g10620, Cc09_g01760, Cc09_g05070, Cc05_g06680, Cc11_g09270, Cc01_g18140, Cc02_g18960, Cc02_g26770, Cc07_g17110, Cc00_g28340, Cc06_g22590, Cc00_g21540, Cc01_g15400,
Cc04_g15540, Cc03_g04550, Cc02_g08150, Cc07_g07370, Cc02_g08990, Cc00_g11060, Cc01_g04210, Cc08_g04690, Cc03_g07310, Cc07_g14300, Cc07_g14620, Cc02_g38670, Cc02_g05610, Cc03_g07830, Cc03_g13160, Cc07_g07440, Cc07_g17090, Cc07_g05680, Cc00_g16120, Cc02_g26180, Cc03_g15380, Cc08_g07320, Cc00_g03900, Cc00_g07150, Cc04_g07590,
Cc07_g11830, Cc08_g14890, Cc04_g08540, Cc00_g27910, Cc08_g04310, Cc09_g01380, Cc01_g16430, Cc00_g35840, Cc00_g19980, Cc06_g13290, Cc10_g02850, Cc05_g04720, Cc00_g24540, Cc02_g08180, Cc04_g13250, Cc08_g01240, Cc06_g12450, Cc10_g01170, Cc07_g13880, Cc01_g19060, Cc08_g06760, Cc01_g18170, Cc10_g00710, Cc04_g16830, Cc08_g00030,
Cc01_g15510, Cc03_g04460, Cc07_g14070, Cc10_g05430, Cc07_g00550, Cc02_g26800, Cc05_g07420, Cc00_g03860, Cc08_g06520, Cc04_g14540, Cc07_g13120, Cc06_g05970, Cc07_g17070, Cc02_g20250, Cc07_g15510, Cc01_g12200, Cc03_g09050, Cc06_g12720, Cc09_g05330, Cc06_g09760, Cc02_g06140, Cc02_g19680, Cc03_g04640, Cc05_g06020, Cc07_g03200,
Cc06_g12970, Cc06_g04410, Cc06_g23750, Cc02_g01800, Cc04_g08330, Cc10_g16060, Cc11_g00260, Cc05_g07180, Cc06_g06370, Cc00_g01610, Cc07_g06160, Cc00_g35790, Cc09_g05250, Cc00_g24450, Cc05_g15440, Cc02_g32480, Cc00_g03850, Cc00_g26610, Cc00_g28220, Cc10_g09460, Cc07_g17150, Cc01_g15990, Cc01_g20440, Cc05_g06670, Cc09_g06640,
Cc07_g01000, Cc02_g14830, Cc01_g06510, Cc02_g33590, Cc11_g14200, Cc01_g13130, Cc05_g11220, Cc07_g09190, Cc09_g06390, Cc00_g01560, Cc02_g32440, Cc02_g15380, Cc11_g01740, Cc02_g10130, Cc01_g19950, Cc03_g11320, Cc01_g02680, Cc08_g15740, Cc10_g08530, Cc04_g00080, Cc11_g08440, Cc10_g10100, Cc01_g18070, Cc06_g20340, Cc02_g26030,
Cc09_g02170, Cc06_g02870, Cc04_g06670, Cc10_g00310, Cc01_g19080, Cc11_g16490, Cc05_g15820, Cc07_g05530, Cc11_g04350, Cc06_g14640, Cc09_g08680, Cc02_g04840, Cc02_g16670, Cc02_g05760, Cc00_g08530, Cc02_g18020, Cc04_g07950, Cc00_g13500, Cc03_g13660, Cc00_g25700, Cc06_g15150, Cc10_g12870, Cc05_g12780, Cc07_g09400, Cc02_g04740,
Cc09_g10870, Cc11_g09450, Cc11_g09210, Cc11_g05510, Cc00_g06690, Cc09_g04750, Cc02_g05010, Cc09_g03260, Cc00_g35280, Cc00_g20600, Cc00_g34910, Cc00_g21130, Cc00_g11890, Cc00_g10930, Cc03_g11260, Cc05_g05980, Cc11_g12220, Cc11_g09110, Cc06_g23050, Cc04_g07030, Cc02_g06360, Cc11_g09680, Cc02_g01270, Cc08_g08310, Cc00_g35000,
Cc02_g39240, Cc07_g11560, Cc03_g09800, Cc01_g03170, Cc00_g00880, Cc01_g02140, Cc00_g16170, Cc10_g13740, Cc04_g01310, Cc07_g09210, Cc11_g05710, Cc04_g09440, Cc00_g24750, Cc06_g20260, Cc10_g14720, Cc03_g03200, Cc11_g05320, Cc09_g00650, Cc08_g15670, Cc07_g20820, Cc07_g21110, Cc08_g08890, Cc02_g03620, Cc01_g17600, Cc11_g03440,
Cc04_g05810, Cc03_g02010, Cc05_g08330, Cc04_g09950, Cc06_g00940, Cc06_g01540, Cc02_g18760, Cc02_g37470, Cc00_g04650, Cc11_g00700, Cc00_g24720, Cc09_g04260, Cc05_g14760, Cc02_g20180, Cc06_g18120, Cc00_g04660, Cc00_g26240, Cc02_g34950, Cc01_g16790, Cc09_g04960, Cc07_g05330, Cc00_g16310, Cc00_g05780, Cc01_g10410, Cc05_g02020,
Cc11_g14880, Cc11_g15730, Cc06_g07630, Cc00_g30210, Cc02_g32240, Cc07_g19430, Cc04_g01430, Cc03_g07410, Cc07_g14820, Cc04_g15460, Cc08_g16330, Cc02_g21580, Cc05_g13380, Cc07_g13930, Cc07_g15670, Cc02_g18860, Cc10_g14960, Cc03_g09630, Cc05_g06940, Cc02_g04110, Cc11_g15010, Cc03_g09070, Cc11_g16050, Cc10_g08620, Cc01_g09950,
Cc05_g11880, Cc01_g16050, Cc05_g09400, Cc08_g10530, Cc09_g09410, Cc02_g25360, Cc03_g06370, Cc01_g06890, Cc06_g03650, Cc10_g11740, Cc06_g23460, Cc05_g11840, Cc07_g04460, Cc01_g19900, Cc02_g37070, Cc01_g06130, Cc05_g06370, Cc01_g05680, Cc08_g07920, Cc03_g14270, Cc03_g02250, Cc08_g15590, Cc07_g10520, Cc09_g00390, Cc02_g04310,
Cc02_g17090, Cc01_g05160, Cc00_g19060, Cc11_g12750, Cc00_g12800, Cc06_g00660, Cc07_g08960, Cc03_g04940, Cc07_g16720, Cc11_g14720, Cc03_g15740, Cc06_g07380, Cc06_g14360, Cc01_g04950, Cc09_g06700, Cc04_g17200, Cc04_g13770, Cc02_g29730, Cc10_g13440, Cc02_g25590, Cc05_g08040, Cc11_g01990, Cc06_g19030, Cc04_g15030, Cc04_g13410,
Cc03_g02080, Cc07_g16820, Cc10_g02440, Cc11_g12000, Cc11_g08010, Cc03_g15520, Cc00_g28870, Cc00_g12480, Cc02_g21740, Cc07_g06040, Cc06_g01210, Cc11_g13470, Cc06_g15010, Cc02_g14360, Cc07_g17080, Cc02_g09060, Cc01_g21120, Cc10_g15070, Cc07_g10610, Cc06_g17520, Cc03_g05100, Cc03_g13260, Cc06_g03590, Cc01_g07980, Cc06_g13540,
Cc00_g09990, Cc11_g14870, Cc02_g30050, Cc09_g09540, Cc00_g34360, Cc07_g07460, Cc02_g15670, Cc02_g04370, Cc01_g21360, Cc02_g00440, Cc00_g11210, Cc00_g02600, Cc05_g03120, Cc08_g07310, Cc03_g13890, Cc03_g14890, Cc11_g10930, Cc02_g05100, Cc09_g03800, Cc08_g05740, Cc00_g00240, Cc10_g10290, Cc05_g10490, Cc04_g15910, Cc02_g09650,
Cc03_g10890, Cc02_g09790, Cc07_g02780, Cc00_g15790, Cc02_g27210, Cc02_g17960, Cc06_g09850, Cc04_g15340, Cc06_g09770, Cc05_g01170, Cc06_g03060, Cc03_g01630, Cc10_g08540, Cc02_g27010, Cc09_g01410, Cc10_g16440, Cc11_g15540, Cc00_g29310, Cc04_g16930, Cc07_g10090, Cc00_g06540, Cc00_g22710, Cc07_g01890, Cc02_g12970, Cc01_g06820,
Cc00_g02250, Cc06_g23570, Cc02_g12950, Cc06_g21340, Cc01_g15650, Cc08_g03180, Cc03_g10210, Cc02_g07790, Cc05_g14230, Cc07_g17100, Cc09_g05490, Cc00_g18620, Cc02_g05320, Cc06_g11900, Cc01_g01120, Cc07_g17050, Cc07_g13080, Cc07_g02660, Cc08_g16590, Cc05_g11780, Cc05_g09230, Cc02_g38550, Cc10_g04170, Cc11_g06970, Cc07_g05120,
Cc09_g04360, Cc00_g22260, Cc10_g16240, Cc00_g33940, Cc03_g04770, Cc01_g21550, Cc04_g04440, Cc06_g03170, Cc11_g02390, Cc00_g11080, Cc03_g07820, Cc08_g11270, Cc07_g09600, Cc04_g08470, Cc02_g04760, Cc02_g22810, Cc06_g20000, Cc03_g05780, Cc06_g06760, Cc05_g08400, Cc10_g01880, Cc10_g01200, Cc08_g06920, Cc00_g22850, Cc06_g05550,
Cc07_g17200, Cc06_g07600, Cc09_g05180, Cc02_g05770, Cc02_g09830, Cc04_g04990, Cc07_g13850, Cc01_g18950, Cc02_g31860, Cc00_g02170, Cc02_g30620, Cc08_g01680, Cc08_g12070, Cc11_g11700, Cc06_g08410, Cc00_g35590, Cc00_g05110, Cc06_g15810, Cc05_g08360, Cc02_g16460, Cc04_g01060, Cc11_g07060, Cc01_g05820, Cc00_g06270, Cc05_g13510,
Cc10_g06600, Cc08_g04990, Cc08_g05340, Cc01_g03560, Cc02_g26350, Cc01_g15430, Cc04_g09460, Cc10_g15670, Cc02_g00400, Cc06_g09140, Cc11_g00520, Cc02_g00180, Cc00_g28260, Cc04_g00810, Cc11_g00640, Cc03_g03540, Cc00_g05440, Cc08_g06000, Cc04_g01230, Cc03_g12180, Cc02_g06900, Cc03_g13920, Cc00_g26620, Cc02_g03990, Cc00_g26000,
Cc06_g06530, Cc02_g33210, Cc11_g06110, Cc11_g04770, Cc02_g22390, Cc02_g35200, Cc07_g10780, Cc06_g08940, Cc07_g08380, Cc04_g17170, Cc02_g18410, Cc08_g08210, Cc03_g11440, Cc02_g05600, Cc00_g10410, Cc02_g05510, Cc10_g07460, Cc00_g14280, Cc02_g06030, Cc07_g07690, Cc00_g19820, Cc02_g19930, Cc02_g03950, Cc08_g09740, Cc00_g24120,
Cc03_g05420, Cc06_g21180, Cc03_g04420, Cc06_g18330, Cc05_g08650, Cc11_g03720, Cc02_g15430, Cc07_g20860, Cc04_g15220, Cc01_g21670, Cc01_g08420, Cc00_g25720, Cc11_g10550, Cc00_g01400, Cc02_g26220, Cc06_g14290, Cc02_g31200, Cc02_g39780, Cc08_g13240, Cc08_g06390, Cc10_g04310, Cc10_g06150, Cc07_g07430, Cc01_g07470, Cc10_g13780,
Cc01_g09760, Cc07_g11700, Cc01_g08610, Cc09_g08310, Cc05_g16570, Cc07_g17180, Cc11_g15240, Cc10_g14440, Cc02_g29640, Cc02_g00010, Cc11_g08840, Cc07_g01710, Cc00_g15700, Cc04_g13660, Cc01_g07450, Cc05_g10520, Cc06_g02030, Cc10_g16480, Cc03_g03140, Cc05_g12120, Cc09_g04950, Cc02_g03720, Cc02_g20500, Cc11_g08450, Cc02_g06150,
Cc05_g15660, Cc07_g07960, Cc04_g05140, Cc02_g10300, Cc02_g30530, Cc06_g10590, Cc06_g18770, Cc03_g01160, Cc02_g15440, Cc00_g22440, Cc11_g12770, Cc00_g23000, Cc04_g04860, Cc09_g08430, Cc08_g08300, Cc01_g15200, Cc11_g09150, Cc11_g02980, Cc06_g12730, Cc02_g02700, Cc02_g22010, Cc10_g02630, Cc02_g26730, Cc08_g10420, Cc11_g05520,
Cc02_g10830, Cc00_g29540, Cc02_g08600, Cc03_g04500, Cc02_g09820, Cc04_g02440, Cc05_g04610, Cc02_g24530, Cc10_g03210, Cc02_g18460, Cc06_g12290, Cc02_g13990, Cc00_g19220, Cc11_g04040, Cc02_g36320, Cc06_g07300, Cc02_g22850, Cc04_g09230, Cc07_g07470, Cc00_g26880, Cc06_g06170, Cc02_g04710, Cc07_g04470, Cc07_g17190, Cc00_g01340,
Cc10_g13880, Cc00_g04290, Cc08_g02160, Cc04_g09430, Cc00_g07560, Cc07_g18590, Cc01_g11550, Cc05_g10130, Cc04_g12410, Cc09_g02480, Cc03_g04370, Cc10_g01970, Cc02_g15840, Cc04_g08710, Cc08_g10910, Cc03_g06440, Cc02_g27110, Cc00_g20790, Cc02_g03610, Cc00_g05030, Cc11_g01440, Cc10_g11580, Cc00_g06290, Cc01_g18030, Cc06_g08520,
Cc10_g07600, Cc08_g01470, Cc02_g03900, Cc03_g02780, Cc05_g06950, Cc00_g28100, Cc07_g17170, Cc02_g17030, Cc00_g26470, Cc00_g02450, Cc00_g03020, Cc06_g10100, Cc07_g10100, Cc01_g19300, Cc06_g20520, Cc03_g09400, Cc04_g05650, Cc10_g00490, Cc03_g08370, Cc03_g13430, Cc07_g12800, Cc09_g02890, Cc11_g10790, Cc02_g38920, Cc05_g11420,
Cc03_g09850, Cc06_g19310, Cc08_g03440, Cc02_g20240, Cc04_g03240, Cc00_g11600, Cc00_g10520, Cc07_g12360, Cc10_g03250, Cc02_g37420, Cc06_g07520, Cc00_g14750, Cc00_g18190, Cc08_g12180, Cc05_g11710, Cc03_g05180, Cc02_g38880, Cc05_g15320, Cc01_g01810, Cc04_g06550, Cc06_g23040, Cc05_g06400, Cc10_g08130, Cc00_g34450, Cc00_g15720,
Cc10_g02300, Cc02_g17660, Cc04_g09120, Cc02_g30300, Cc04_g06460, Cc00_g08140, Cc06_g16030, Cc11_g11060, Cc07_g00390, Cc06_g13930, Cc07_g03320, Cc05_g07200, Cc01_g12830, Cc02_g10380, Cc04_g07080, Cc10_g03110, Cc09_g05050, Cc02_g04930, Cc03_g01450, Cc03_g04690, Cc08_g04270, Cc02_g26600, Cc02_g02660, Cc11_g13720, Cc11_g02640,
Cc05_g07530, Cc02_g39590, Cc02_g06440, Cc02_g10020, Cc11_g04490, Cc06_g08750, Cc02_g18630, Cc05_g05020, Cc10_g03720, Cc00_g11930, Cc10_g01590, Cc01_g07520, Cc10_g03850, Cc01_g19560, Cc06_g16930, Cc05_g05580, Cc08_g15090, Cc05_g14840, Cc03_g13510, Cc00_g04420, Cc01_g12210, Cc03_g03960, Cc02_g15510, Cc06_g00470, Cc11_g01130,
Cc03_g06860, Cc05_g03010, Cc05_g04940, Cc02_g33430, Cc00_g25430, Cc02_g36390, Cc11_g00510, Cc05_g04330, Cc11_g14350, Cc02_g34780, Cc08_g16030, Cc04_g11280, Cc00_g10380, Cc00_g11240, Cc06_g11150, Cc05_g12480

Regulon: Cc06_g03810 targets
